TCA cycle in Mahella australiensis 50-1 BON

Genome GCF_000213255.1 (Clostridia); 6 of 16 orthologous groups present.

- AcnA, Aconitase A (COG1048; EC 4.2.1.3): MAHAU_RS01585 (WP_013779968.1, 646 aa)
  citrate = D-threo-isocitrate
- LeuB, Isocitrate dehydrogenase (COG0473; EC 1.1.1.42): MAHAU_RS00705 (WP_013779805.1, 354 aa), MAHAU_RS01590 (WP_013779969.1, 334 aa)
  D-threo-isocitrate + NADP(+) = 2-oxoglutarate + CO2 + NADPH
- SdhA, Succinate dehydrogenase, flavoprotein subunit (COG1053; EC 1.3.5.1): MAHAU_RS02030 (WP_013780060.1, 593 aa)
  a quinone + succinate = fumarate + a quinol
- TtdA, Fumarate hydratase class I, N-terminal domain (COG1951; EC 4.2.1.2): MAHAU_RS09110 (WP_013781435.1, 280 aa)
  (S)-malate = fumarate + H2O
- FumA, Fumarate hydratase class I, C-terminal domain (COG1838; EC 4.2.1.2): MAHAU_RS09115 (WP_013781436.1, 175 aa)
  (S)-malate = fumarate + H2O
- Mdh, Malate dehydrogenase (COG0039; EC 1.1.1.37): MAHAU_RS02445 (WP_013780134.1, 312 aa)
  (S)-malate + NAD(+) = oxaloacetate + NADH + H(+)
Not found in this genome: GltA (COG0372), AcnB (COG1049), Icd (COG0538), IcdM (COG2838), SucA (COG0567), SucD (COG0074), SucC (COG0045), SdhB/FrdB (COG0479), FumC (COG0114), AllD (COG2055)
